Lipid metabolism > fatty acid biosynthesis > plastidial fatty acid synthase (ptFAS) system > ketoacyl-ACP synthase (ptKAS) activities > ketoacyl-ACP synthase III
Vanilla planifolia, MapMan bin assignment (PLAZA 5.0)

Identifier: 5.1.4.2.3
Parent bin: Lipid metabolism > fatty acid biosynthesis > plastidial fatty acid synthase (ptFAS) system > ketoacyl-ACP synthase (ptKAS) activities

Genes assigned to this bin (2):
- HPP92_013064
- HPP92_013054
